Sec pathway in Magnetococcus marinus MC-1

Genome GCF_000014865.1 (Alphaproteobacteria); 8 of 9 orthologous groups present.

- SecA, Preprotein translocase subunit SecA (COG0653): MMC1_RS11140 (WP_011713804.1, 658 aa), MMC1_RS11260 (WP_011713820.1, 649 aa), MMC1_RS17020 (WP_011714872.1, 901 aa)
- SecB, Preprotein translocase subunit SecB (COG1952): MMC1_RS17515 (WP_011714965.1, 157 aa)
- SecE, Preprotein translocase subunit SecE (COG0690): MMC1_RS04275 (WP_011712513.1, 63 aa)
- SecG, Protein translocase subunit SecG (COG1314): MMC1_RS09620 (WP_011713536.1, 124 aa)
- SecY, Preprotein translocase subunit SecY (COG0201): MMC1_RS04440 (WP_011712545.1, 442 aa)
- Srp, Signal recognition particle GTPase Srp/Ffh (COG0541): MMC1_RS02600 (WP_011712195.1, 462 aa)
- FtsY, Signal recognition particle GTPase FtsY (COG0552): MMC1_RS03200 (WP_011712311.1, 304 aa)
- YidC, Membrane protein insertase Oxa1/YidC/SpoIIIJ (COG0706): MMC1_RS19320 (WP_011715294.1, 556 aa)
Not found in this genome: Oxa1 (COG1422)
